One subsystem of AGORA2 Enterococcus gallinarum ERR2221362, a genome-scale metabolic model of Enterococcus gallinarum ERR2221362, version 2.01: 6 reactions and 5 genes.

reaction | equation | compartment | EC | gene rule | PMID
arabinotriose arabinosidase | Arabinotriose + 2 H2O => 3 L-arabinose | extracellular space | 3.2.1.55 | ERR2221362.contigs.RAST.CDS.3075 or ERR2221362.contigs.RAST.CDS.3281 | -
a-galactosidase (stachyose) | H2O + Stachyose <=> D-Galactose + Raffinose | cytosol | 3.2.1.22 | ERR2221362.contigs.RAST.CDS.1213 or ERR2221362.contigs.RAST.CDS.1148 | -
Raffinose galactohydrolase | H2O + Raffinose => D-Galactose + Sucrose | cytosol | 3.2.1.22 | ERR2221362.contigs.RAST.CDS.1213 or ERR2221362.contigs.RAST.CDS.1148 | -
sucrose hydrolyzing enzyme | H2O + Sucrose => D-Fructose + D-glucose | cytosol | 3.2.1.26 | - | -
raffinose hydrolyzing enzyme | H2O + Raffinose => D-Fructose + Melibiose | cytosol | 3.2.1.26 | ERR2221362.contigs.RAST.CDS.1113 | -
a-galactosidase (melibiose) | H2O + Melibiose => D-Galactose + D-glucose | cytosol | 3.2.1.22 | ERR2221362.contigs.RAST.CDS.1148 or ERR2221362.contigs.RAST.CDS.1213 | -

Genes: ERR2221362.contigs.RAST.CDS.3075, ERR2221362.contigs.RAST.CDS.3281, ERR2221362.contigs.RAST.CDS.1148, ERR2221362.contigs.RAST.CDS.1213, ERR2221362.contigs.RAST.CDS.1113

Subsystem: Plant polysaccharide degradation